Malonyl-CoA biosynthesis in Phaeocystidibacter marisrubri

Class: Lipid metabolism. Proteins placed by automatic annotation (unreviewed entries).

Sub-pathway: malonyl-CoA from acetyl-CoA
Step 1 of 1: biotin carboxylase (EC 6.3.4.14). Genes: accC (F8C82_11615, A0A6L3ZER1)
  N(6)-biotinyl-L-lysyl-[protein] + hydrogencarbonate + ATP = N(6)-carboxybiotinyl-L-lysyl-[protein] + ADP + phosphate + H(+) [RHEA:13501]
Step 1 of 1: acetyl-CoA carboxytransferase (EC 2.1.3.15). Genes: accA (F8C82_00915, A0A6L3ZHN0), accD (F8C82_01600, A0A6L3ZHP9)
  N(6)-carboxybiotinyl-L-lysyl-[protein] + acetyl-CoA = N(6)-biotinyl-L-lysyl-[protein] + malonyl-CoA [RHEA:54728]

Not placed at a step:
Other members. Genes: accC (F8C82_06020, A0A6L3ZK71)
